Pathway: Pentose phosphate pathway - Pseudomonas hamedanensis
KEGG pathway phv00030
Organism: Pseudomonas hamedanensis (Prokaryotes > Bacteria > other Gammaproteobacteria > Pseudomonas)
The steps and any description are KEGG's general ones. This genome's genes are matched to them by orthology.
Only part of this genome's gene assignments is listed here.
Class: Metabolism > Carbohydrate metabolism

Pentose phosphate pathway (Pentose phosphate cycle) (module M00004, complete in this genome)
Step 1: beta-D-Glucose 6-phosphate => D-Glucono-1,5-lactone 6-phosphate. beta-D-Glucose 6-phosphate + NADP+ <=> D-Glucono-1,5-lactone 6-phosphate + NADPH + H+ (R02736, EC 1.1.1.363, 1.1.1.49). Catalysed by glucose-6-phosphate 1-dehydrogenase: zwf (HU739_004115), zwf (HU739_022485). Alternatively: beta-D-Glucose 6-phosphate + NAD+ <=> D-Glucono-1,5-lactone 6-phosphate + NADH + H+ (R10907, EC 1.1.1.363). Catalysed by glucose-6-phosphate 1-dehydrogenase: zwf.
Step 2: D-Glucono-1,5-lactone 6-phosphate => 6-Phospho-D-gluconate. D-Glucono-1,5-lactone 6-phosphate + H2O <=> 6-Phospho-D-gluconate (R02035, EC 3.1.1.31). Catalysed by 6-phosphogluconolactonase: pgl (HU739_022480); 6-phosphogluconolactonase: HU739_004345, HU739_005665.
Step 3: 6-Phospho-D-gluconate => D-Ribulose 5-phosphate. 6-Phospho-D-gluconate + NADP+ <=> D-Ribulose 5-phosphate + CO2 + NADPH + H+ (R01528, EC 1.1.1.44). Catalysed by 6-phosphogluconate dehydrogenase: gnd (HU739_004110). Alternatively: 6-Phospho-D-gluconate + NAD+ <=> D-Ribulose 5-phosphate + CO2 + NADH + H+ (R10221, EC 1.1.1.343). Catalysed by 6-phosphogluconate dehydrogenase: gnd.
Step 4: D-Ribulose 5-phosphate <=> D-Xylulose 5-phosphate (R01529, EC 5.1.3.1). Catalysed by ribulose-phosphate 3-epimerase: rpe (HU739_026340).
Step 5: From the product of step 3: D-Ribulose 5-phosphate <=> D-Ribose 5-phosphate. D-Ribose 5-phosphate <=> D-Ribulose 5-phosphate (R01056, EC 5.3.1.6). Catalysed by ribose 5-phosphate isomerase A: rpiA (HU739_019330).
Step 6: D-Ribose 5-phosphate + D-Xylulose 5-phosphate <=> Sedoheptulose 7-phosphate + D-Glyceraldehyde 3-phosphate. Sedoheptulose 7-phosphate + D-Glyceraldehyde 3-phosphate <=> D-Ribose 5-phosphate + D-Xylulose 5-phosphate (R01641, EC 2.2.1.1). Catalysed by transketolase: tkt (HU739_019895).
Step 7: Sedoheptulose 7-phosphate + D-Glyceraldehyde 3-phosphate <=> D-Erythrose 4-phosphate + D-Fructose 6-phosphate (R08575, EC 2.2.1.2). Catalysed by transaldolase: tal (HU739_000385).
Step 8: D-Erythrose 4-phosphate + D-Xylulose 5-phosphate <=> D-Fructose 6-phosphate + D-Glyceraldehyde 3-phosphate. D-Fructose 6-phosphate + D-Glyceraldehyde 3-phosphate <=> D-Erythrose 4-phosphate + D-Xylulose 5-phosphate (R01067, EC 2.2.1.1). Catalysed by transketolase: tkt.
Step 9: D-Fructose 6-phosphate <=> alpha-D-Glucose 6-phosphate. alpha-D-Glucose 6-phosphate <=> D-Fructose 6-phosphate (R13199, EC 5.3.1.9). Catalysed by glucose-6-phosphate isomerase: pgi (HU739_024775).
Step 10: alpha-D-Glucose 6-phosphate <=> beta-D-Glucose 6-phosphate (R02739, EC 5.3.1.9). Catalysed by glucose-6-phosphate isomerase: pgi.

Entner-Doudoroff pathway, glucose-6P => glyceraldehyde-3P + pyruvate (module M00008, complete in this genome)
Step 1: beta-D-Glucose 6-phosphate => D-Glucono-1,5-lactone 6-phosphate. Reaction R02736 (zwf), as in step 1 of module M00004.
Step 2: D-Glucono-1,5-lactone 6-phosphate => 6-Phospho-D-gluconate. Reaction R02035 (pgl, HU739_004345, HU739_005665), as in step 2 of module M00004.
Step 3: 6-Phospho-D-gluconate => 2-Dehydro-3-deoxy-6-phospho-D-gluconate. 6-Phospho-D-gluconate <=> 2-Dehydro-3-deoxy-6-phospho-D-gluconate + H2O (R02036, EC 4.2.1.12). Catalysed by phosphogluconate dehydratase: edd (HU739_022545).
Step 4: 2-Dehydro-3-deoxy-6-phospho-D-gluconate <=> D-Glyceraldehyde 3-phosphate + Pyruvate (R05605, EC 4.1.2.14). Catalysed by 2-dehydro-3-deoxyphosphogluconate aldolase / (4S)-4-hydroxy-2-oxoglutarate aldolase: HU739_022475.

Further reactions
D-Fructose 1,6-bisphosphate <=> D-Glyceraldehyde 3-phosphate. D-Fructose 1,6-bisphosphate <=> Glycerone phosphate + D-Glyceraldehyde 3-phosphate (R01068, EC 4.1.2.13). Catalysed by fructose-bisphosphate aldolase, class II: fba (HU739_019920).
D-Ribose 5-phosphate <=> 5-Phospho-alpha-D-ribose 1-diphosphate. ATP + D-Ribose 5-phosphate <=> AMP + 5-Phospho-alpha-D-ribose 1-diphosphate (R01049, EC 2.7.6.1). Catalysed by ribose-phosphate pyrophosphokinase: HU739_024435.
2-Dehydro-3-deoxy-D-gluconate => 2-Dehydro-3-deoxy-6-phospho-D-gluconate. ATP + 2-Dehydro-3-deoxy-D-gluconate <=> ADP + 2-Dehydro-3-deoxy-6-phospho-D-gluconate (R01541, EC 2.7.1.45). Catalysed by 2-dehydro-3-deoxygluconokinase: HU739_003160.
6-Phospho-D-gluconate => 6-Phospho-2-dehydro-D-gluconate. 6-Phospho-D-gluconate + NAD+ <=> 6-Phospho-2-dehydro-D-gluconate + NADH + H+ (R02032, EC 1.1.1.43). Catalysed by phosphogluconate 2-dehydrogenase: HU739_003595.
6-Phospho-D-gluconate => 6-Phospho-2-dehydro-D-gluconate. 6-Phospho-D-gluconate + NADP+ <=> 6-Phospho-2-dehydro-D-gluconate + NADPH + H+ (R02034, EC 1.1.1.43). Catalysed by phosphogluconate 2-dehydrogenase: HU739_003595.
D-Glyceraldehyde 3-phosphate => 3-Phospho-D-glycerate. D-Glyceraldehyde 3-phosphate + NADP+ + H2O <=> 3-Phospho-D-glycerate + NADPH + H+ (R01058, EC 1.2.1.9). Catalysed by glyceraldehyde-3-phosphate dehydrogenase (NADP+): HU739_005175.
D-Fructose 1,6-bisphosphate => D-Fructose 6-phosphate. D-Fructose 1,6-bisphosphate + H2O <=> D-Fructose 6-phosphate + Orthophosphate (R00762, EC 3.1.3.11). Catalysed by fructose-1,6-bisphosphatase I: HU739_015830.
alpha-D-Glucose 6-phosphate <=> beta-D-Fructose 6-phosphate (R02740, EC 5.3.1.9). Catalysed by glucose-6-phosphate isomerase: pgi.
D-Gluconic acid => 6-Phospho-D-gluconate. ATP + D-Gluconic acid <=> ADP + 6-Phospho-D-gluconate (R01737, EC 2.7.1.12). Catalysed by gluconokinase: HU739_022360.
D-Gluconic acid <=> 2-Keto-D-gluconic acid. D-Gluconic acid + NADP+ <=> 2-Keto-D-gluconic acid + NADPH + H+ (R01739, EC 1.1.1.215). Catalysed by glyoxylate/hydroxypyruvate/2-ketogluconate reductase: HU739_012825.
2-Keto-D-gluconic acid => 6-Phospho-2-dehydro-D-gluconate. ATP + 2-Keto-D-gluconic acid <=> ADP + 6-Phospho-2-dehydro-D-gluconate (R02658, EC 2.7.1.13). Catalysed by dehydrogluconokinase: HU739_003605.
D-Gluconic acid => 2-Keto-D-gluconic acid. D-Gluconic acid + FAD <=> 2-Keto-D-gluconic acid + FADH2 (R01741, EC 1.1.99.3). Catalysed by gluconate 2-dehydrogenase alpha chain: HU739_017165; gluconate 2-dehydrogenase gamma chain: HU739_017160; gluconate 2-dehydrogenase (acceptor) , cytochrome c subunit: HU739_017170.
D-Glycerate => 2-Phospho-D-glycerate. D-Glycerate + ATP <=> 2-Phospho-D-glycerate + ADP (R08572, EC 2.7.1.165). Catalysed by glycerate 2-kinase: HU739_009635.
D-Ribose <=> D-Ribose 5-phosphate. ATP + D-Ribose <=> ADP + D-Ribose 5-phosphate (R01051, EC 2.7.1.15). Catalysed by ribokinase: rbsK (HU739_007910).
alpha-D-Ribose 1-phosphate <=> D-Ribose 5-phosphate (R01057, EC 5.4.2.2). Catalysed by phosphoglucomutase: pgm (HU739_003945); phosphomannomutase / phosphoglucomutase: HU739_018575.
beta-D-Glucose <=> D-Glucono-1,5-lactone. beta-D-Glucose + NAD+ <=> D-Glucono-1,5-lactone + NADH + H+ (R01520, EC 1.1.1.47). Catalysed by glucose 1-dehydrogenase: HU739_008380.
beta-D-Glucose <=> D-Glucono-1,5-lactone. beta-D-Glucose + NADP+ <=> D-Glucono-1,5-lactone + NADPH + H+ (R01521, EC 1.1.1.47). Catalysed by glucose 1-dehydrogenase: HU739_008380.
2-Amino-2-deoxy-D-gluconate => 2-Dehydro-3-deoxy-D-gluconate. 2-Amino-2-deoxy-D-gluconate <=> 2-Dehydro-3-deoxy-D-gluconate + Ammonia (R01544, EC 4.3.1.9). Catalysed by glucosaminate ammonia-lyase: trxB (HU739_013055).
Deoxyribose <=> 2-Deoxy-D-ribose 5-phosphate. 2-Deoxy-D-ribose 5-phosphate + ADP <=> Deoxyribose + ATP (R02750, EC 2.7.1.15). Catalysed by ribokinase: rbsK.
D-Glucose => D-Glucono-1,5-lactone. D-Glucose + Ubiquinone <=> D-Glucono-1,5-lactone + Ubiquinol (R06620, EC 1.1.5.2). Catalysed by quinoprotein glucose dehydrogenase: HU739_023535.
D-Ribose 1,5-bisphosphate => 5-Phospho-alpha-D-ribose 1-diphosphate. D-Ribose 1,5-bisphosphate + ATP <=> 5-Phospho-alpha-D-ribose 1-diphosphate + ADP (R06836, EC 2.7.4.23). Catalysed by ribose 1,5-bisphosphokinase: phnN (HU739_021985).

Modules complete in this genome
Pentose phosphate pathway (Pentose phosphate cycle) (M00004)
PRPP biosynthesis, ribose-5P => PRPP (M00005)
Pentose phosphate pathway, oxidative phase, glucose-6P => ribulose-5P (M00006)
Pentose phosphate pathway, non-oxidative phase, fructose-6P => ribose-5P (M00007)
Entner-Doudoroff pathway, glucose-6P => glyceraldehyde-3P + pyruvate (M00008)
